Coenzymes and prosthetic groups in Terasakiella pusilla DSM 6293
Subsystem of EMBL GEMs Terasakiella pusilla DSM 6293, a genome-scale metabolic model of Terasakiella pusilla DSM 6293. It holds 4 reactions and 3 genes.
The model file names no subsystems; reactions are grouped by the subsystem or pathway that their identifiers have in BiGG, VMH, KEGG or MetaCyc, so a group may be only a fragment of its pathway.

reaction | equation | compartment | EC | gene rule | PMID
AHMMPS_1: 4 amino 5 hydroxymethyl 2 methylpyrimidine synthetase | 5-amino-1-(5-phospho-D-ribosyl)imidazole + H2O -> 4-Amino-5-hydroxymethyl-2-methylpyrimidine + Glycolaldehyde + 0.5 O2 + Phosphate | cytosol | - | WP_028879588.1 | -
UPP3MT_2: Uroporphyrinogen methyltransferase | 2 S-Adenosyl-L-methionine + Uroporphyrinogen III -> 2 S-Adenosyl-L-homocysteine + 2 H+ + Dihydrosirohydrochlorin | cytosol | 2.1.1.107 | WP_028879466.1 | -
SHCHD2_1: Sirohydrochlorin dehydrogenase  NAD | NAD+ + Dihydrosirohydrochlorin -> H+ + NADH + Sirohydrochlorin | cytosol | 1.3.1.76 | - | -
SHCHF_2: Sirohydrochlorin ferrochetalase | Fe2+ + Sirohydrochlorin -> 2 H+ + Siroheme | cytosol | 4.99.1.4 | WP_028878862.1 | -